Target: Tsnax
Organism: Mus musculus (translated from human by orthology)
Identifier: Q9QZE7
Protein name: Translin-associated protein X

Regulation collected from pathway and interaction resources:
Nsmce2 (E3 SUMO-protein ligase NSE2) activates Tsnax [SPIKE; PMID 16055714]
Signalling regulators without a cited paper, each activates Tsnax: Stk11, Trib3 [Wang]
Foxp3 (Forkhead box protein P3) regulates transcription of Tsnax [HTRIdb; PMID 20554955]
Transcription factors without a cited paper, each regulates transcription of Tsnax: E2f4 [PAZAR, RegNetwork, TRED, DoRothEA confidence A]
Binding partners, no direction known: Bloc1s5 [HuRI, IntAct; PMID 25416956, 32296183]; C1d [HPRD, Lit-BM-17; PMID 11801738]; Gadd45g [HPRD, HuRI, IntAct, SPIKE; PMID 16189514, 32296183]; Golga3 [HINT, HPRD; PMID 26496610, 33961781, 12036294]; Klc3 [HINT, HuRI, IntAct; PMID 33961781, 25416956, 32296183]; Ldb2 [DIP, HINT, HuRI, IntAct; PMID 18330356, 32296183]; Pbxip1 [HPRD, SPIKE; PMID 16189514, 16713569]; Pmf1 [HuRI, IntAct; PMID 32296183]; Tsn [BioGRID, DIP, HINT, HPRD, HuRI, IntAct, Lit-BM-17, SPIKE; PMID 11278549, 9013868, 21552258, 11801738, 15919079, 26496610, 33961781, 32296183, 26186194]